# Two-component system - Peptoclostridium acidaminophilum
KEGG pathway eac02020
Organism: Peptoclostridium acidaminophilum (Prokaryotes > Bacteria > Clostridia > Peptoclostridium)
Genes are placed on KEGG's reference pathway by orthology. The organism may not use every step.
Class: Environmental Information Processing > Signal transduction

[Interactions and regulation (reference wiring, genes placed by orthology)]
  Orthophosphate is linked to phoR2 (relation type not given).
  phoR2 activates phoP/yclJ1 by phosphorylation.
  degS activates degU by phosphorylation.
  yycG activates yycF by phosphorylation.
  rpoN induces expression of EAL2_c16380 [pilA]/EAL2_c15100 [pilA].
  The complex of cheA + tlpB group (tlpB, mcpA, tlpC, tlpA, mcpC1, mcpC2, mcpC3, EAL2_c16020 [mcp]) + cheW2/cheW1 activates cheY1/cheY2 and cheB by phosphorylation.
  cheB inhibits tlpB group by demethylation.
  cheR activates tlpB group by methylation.
  arlS activates ykoG by phosphorylation.
  L-Glutamine is linked to glnK (relation type not given).
  glnK activates glnL by phosphorylation.
  EAL2_c03140 [flgM] inhibits whiG.

[Genes]
  phoR2 (EAL2_c10570): alkaline phosphatase synthesis sensor protein PhoR [K07636; EC 2.7.13.3]
  phoP (EAL2_c10560): alkaline phosphatase synthesis transcriptional regulatory protein PhoP [K07658]
  yclJ1 (EAL2_c07370): putative transcriptional regulatory protein YclJ [K07658]
  sphX (EAL2_c16030): phosphate ABC transporter ATP-binding protein , PhoT family [K02040]
  pstS (EAL2_c21480): phosphate ABC transporter substrate-binding p rotein, PhoT family [K02040]
  fla1 (EAL2_c03200): flagellin [K02406]
  fla2 (EAL2_c03220): flagellin [K02406]
  whiG (EAL2_c13380): RNA polymerase sigma factor WhiG [K02405]
  EAL2_c13590: hypothetical protein [K02556]
  srrA (EAL2_808p04630): transcriptional regulatory protein SrrA [K07775]
  yycG (EAL2_c21910): sensor histidine kinase YycG [K07652; EC 2.7.13.3]
  yycF (EAL2_c21920): transcriptional regulatory protein YycF [K07668]
  dnaA (EAL2_c00010): chromosomal replication initiator protein DnaA [K02313]
  resE (EAL2_c21080): sensor histidine kinase ResE [K18345; EC 2.7.13.3]
  arlS (EAL2_808p05600): signal transduction histidine-protein kinase ArlS [K18940; EC 2.7.13.3]
  ykoG (EAL2_808p05610): putative transcriptional regulatory protein YkoG [K18941]
  spo0A (EAL2_c12080): stage 0 sporulation protein A [K07699]
  citC (EAL2_808p05970): [citrate [pro-3S]-lyase] ligase CitC [K01910; EC 6.2.1.22]
  EAL2_808p05960: hypothetical protein [K01646]
  citE (EAL2_808p05950): citrate lyase subunit beta [K01644; EC 4.1.3.34]
  citF (EAL2_808p05940): citrate lyase alpha chain [K01643; EC 2.8.3.10]
  citXG (EAL2_808p05990): 2'-(5''-triphosphoribosyl)-3-dephospho-CoA synthase CitXG [K13927; EC 2.7.7.61, 2.4.2.52]
  dctR (EAL2_808p03260): C4-dicarboxylate response regulator DctR [K11692]
  ytsJ (EAL2_c18620): NAD-dependent malic enzyme 4 [K00027; EC 1.1.1.38]
  ytsJ (EAL2_808p03270): NAD-dependent malic enzyme 4 [K00027; EC 1.1.1.38]
  citP (EAL2_808p03280): citrate-sodium symporter CitP [K11616]
  EAL2_c03190: hypothetical protein [K03563]
  degS (EAL2_c09870): sensor protein DegS [K07777; EC 2.7.13.3]
  degU (EAL2_c09880): transcriptional regulatory protein DegU [K07692]
  EAL2_c16610: hypothetical protein [K02651]
  EAL2_c16620: hypothetical protein [K02651]
  cpaB (EAL2_c16590): Flp pilus assembly protein CpaB [K02279]
  EAL2_c16580: response regulator receiver protein [K02282]
  EAL2_c16570: putative conjugal transfer protein [K02283; EC 7.4.2.8]
  EAL2_c16560: type II secretion system protein [K12510]
  EAL2_c16550: type II secretion system protein [K12511]
  EAL2_c12930: glutamine synthetase, catalytic region [K01915; EC 6.3.1.2]
  rpoN (EAL2_c15830): putative RNA polymerase sigma-54 factor RpoN [K03092]
  EAL2_c16380: hypothetical protein [K02650]
  EAL2_c15100: hypothetical protein [K02650]
  cheR (EAL2_c13750): chemotaxis protein methyltransferase CheR [K00575; EC 2.1.1.80]
  EAL2_c16020: phosphate ABC transporter substrate-binding p rotein, PhoT family [K03406]
  tlpB (EAL2_c16090): methyl-accepting chemotaxis protein TlpB [K03406]
  mcpA (EAL2_c18250): methyl-accepting chemotaxis protein McpA [K03406]
  mcpA (EAL2_808p06440): methyl-accepting chemotaxis protein McpA [K03406]
  tlpC (EAL2_808p07180): methyl-accepting chemotaxis protein TlpC [K03406]
  tlpA (EAL2_808p07690): methyl-accepting chemotaxis protein TlpA [K03406]
  mcpC1 (EAL2_808p00400): methyl-accepting chemotaxis protein McpC [K03406]
  mcpC2 (EAL2_808p00450): methyl-accepting chemotaxis protein McpC [K03406]
  mcpC3 (EAL2_808p04710): methyl-accepting chemotaxis protein McpC [K03406]
  cheW2 (EAL2_c13420): purine-binding chemotaxis protein CheW [K03408]
  cheW1 (EAL2_c09860): chemotaxis protein CheW [K03408]
  cheA (EAL2_c13430): chemotaxis protein CheA [K03407; EC 2.7.13.3]
  cheY1 (EAL2_c13540): chemotaxis protein CheY [K03413]
  cheY2 (EAL2_c17570): chemotaxis protein CheY [K03413]
  cheB (EAL2_c13440): chemotaxis response regulator protein-glutamate methylesterase CheB [K03412; EC 3.1.1.61, 3.5.1.44]
  glnK (EAL2_c13940): sensor histidine kinase GlnK [K07717; EC 2.7.13.3]
  glnK (EAL2_808p06980): sensor histidine kinase GlnK [K07717; EC 2.7.13.3]
  glnL (EAL2_c13930): transcriptional regulatory protein GlnL [K07719]
  glnL (EAL2_808p06970): transcriptional regulatory protein GlnL [K07719]
  EAL2_c12780: hypothetical protein [K07720]
  mnaA (EAL2_c20040): UDP-N-acetylglucosamine 2-epimerase MnaA [K01791; EC 5.1.3.14]
  EAL2_c03830: putative UDP-N-acetylglucosamine 2-epimerase [K01791; EC 5.1.3.14]
  wecC (EAL2_c18790): UDP-N-acetyl-D-mannosamine dehydrogenase WecC [K02472; EC 1.1.1.336]
  epsD (EAL2_c20050): NDP-N-acetyl-D-galactosaminuronic acid dehydrogenase EpsD [K02472; EC 1.1.1.336]
  EAL2_c03140: hypothetical protein [K02398]
